7,8-dihydroneopterin triphosphate biosynthesis in Armadillidium nasatum

Class: Cofactor biosynthesis. Proteins placed by automatic annotation (unreviewed entries).

Other members. Genes: Pu (Anas_00981, A0A5N5SV22)
